A KEGG organism pathway
Organism: Amycolatopsis cynarae (Prokaryotes > Bacteria > Actinomycetota > Amycolatopsis)
Derived from the reference map by orthology, which does not show that the pathway is active here.
Only part of this genome's gene assignments is listed here.

Genes
ORV05_07065: CaiB/BaiF CoA-transferase family protein [K01796; EC 5.1.99.4]
ORV05_10860: CaiB/BaiF CoA-transferase family protein [K01796; EC 5.1.99.4]
ORV05_28980: AMP-binding protein [K01897; EC 6.2.1.3]
nudC (ORV05_28310): NAD+ diphosphatase [K03426; EC 3.6.1.22]
ORV05_20820: catalase [K03781; EC 1.11.1.6]

This pathway is Peroxisome - Amycolatopsis cynarae.
KEGG pathway acyn04146
Class: Cellular Processes > Transport and catabolism

Peroxisomes are essential organelles that play a key role in redox signalling and lipid homeostasis. They contribute to many crucial metabolic processes such as fatty acid oxidation, biosynthesis of ether lipids and free radical detoxification. The biogenesis of peroxisomes starts with the early peroxins PEX3, PEX16 and PEX19 and proceeds via several steps. The import of membrane proteins into peroxisomes needs PEX19 for recognition, targeting and insertion via docking at PEX3. Matrix proteins in the cytosol are recognized by peroxisomal targeting signals (PTS) and transported to the docking complex at the peroxisomal membrane. Peroxisomes' deficiencies lead to severe and often fatal inherited peroxisomal disorders (PD). PDs are usually classified in two groups. The first group is disorders of peroxisome biogenesis which include Zellweger syndrome, and the second group is single peroxisomal enzyme deficiencies.
